S-adenosyl-L-methionine biosynthesis in Metamycoplasma hyosynoviae

Class: Amino-acid biosynthesis. Proteins placed by automatic annotation (unreviewed entries).

Sub-pathway: S-adenosyl-L-methionine from L-methionine
Step 1 of 1: methionine adenosyltransferase (EC 2.5.1.6). Genes: metK (MHSN_02450, A0A4P1QGH6)
  L-methionine + ATP + H2O = S-adenosyl-L-methionine + phosphate + diphosphate [RHEA:21080]
